# Polyamine metabolism > putrescine biosynthesis > plastidial/nuclear pathway > N-carbamoylputrescine amidohydrolase

Organism: Allium sativum
Source: MapMan bin assignment (PLAZA 5.0)

Genes assigned to this bin (2):
- Asa2G01820
- Asa8G03002

Identifier: 8.1.1.3
Parent bin: Polyamine metabolism > putrescine biosynthesis > plastidial/nuclear pathway
